Organism: Rattus norvegicus (translated from human by orthology)

Regulation collected from pathway and interaction resources:
A0A0G2JSI8 activates [this gene product] [SPIKE; PMID 17721441]
A0A0G2JSI8 induces transcription of [this gene product] [TFactS; PMID 11817565, 6411140]
E2f4 regulates transcription of [this gene product] [HTRIdb; PMID 17531812]

Target: Ca3
Identifier: P14141
Protein name: Carbonic anhydrase 3